Cobalamine/B12 biosynthesis in Acidilobus saccharovorans 345-15

Genome GCF_000144915.1 (Crenarchaeota); 8 of 24 orthologous groups present.

- CysG, Uroporphyrinogen-III C-methyltransferase (COG0007; EC 2.1.1.107): ASAC_RS06100 (WP_148217189.1, 261 aa)
  uroporphyrinogen III + 2 S-adenosyl-L-methionine = precorrin-2 + 2 S-adenosyl-L-homocysteine + H(+)
- CobL, Precorrin-6B methylase 2 (COG2242; EC 2.1.1.132): ASAC_RS07375 (WP_013267374.1, 162 aa)
  precorrin-6B + 2 S-adenosyl-L-methionine = precorrin-8X + 2 S-adenosyl-L-homocysteine + CO2 + 3 H(+)
- PduO, Cob(II)alamin adenosyltransferase (COG2096; EC 2.5.1.17): ASAC_RS03910 (WP_013266697.1, 170 aa)
  (1) 2 cob(II)alamin + reduced [electron-transfer flavoprotein] + 2 ATP = 2 adenosylcob(III)alamin + 2 triphosphate + oxidized [electron-transfer flavoprotein] + 3 H(+). (2) 2 cob(II)yrinate a,c diamide + reduced [electron-transfer flavoprotein] + 2 ATP = 2 adenosylcob(III)yrinate a,c-diamide + 2 triphosphate + oxidized [electron-transfer flavoprotein] + 3 H(+)
- CbiB, Cobalamin biosynthesis protein CobD/CbiB (COG1270; EC 6.3.1.10): ASAC_RS00730 (WP_013266066.1, 313 aa)
  (1) (R)-1-aminopropan-2-yl phosphate + adenosylcob(III)yrate + ATP = adenosylcob(III)inamide phosphate + ADP + phosphate + H(+). (2) (R)-1-aminopropan-2-ol + adenosylcob(III)yrate + ATP = adenosylcob(III)inamide + ADP + phosphate + H(+)
- CobY, GTP:adenosylcobinamide-phosphate guanylyltransferase (COG2266; EC 2.7.7.62): ASAC_RS00715 (WP_013266063.1, 171 aa)
  adenosylcob(III)inamide phosphate + GTP + H(+) = adenosylcob(III)inamide-GDP + diphosphate
- CobS, Cobalamin synthase CobS (adenosylcobinamide-GDP ribazoletransferase) (COG0368; EC 2.7.8.26): ASAC_RS00725 (WP_013266065.1, 240 aa)
  (1) alpha-ribazole + adenosylcob(III)inamide-GDP = adenosylcob(III)alamin + GMP + H(+). (2) alpha-ribazole 5'-phosphate + adenosylcob(III)inamide-GDP = adenosylcob(III)alamin 5'-phosphate + GMP + H(+)
- CobT, NaMN:DMB phosphoribosyltransferase (COG2038; EC 2.4.2.21): ASAC_RS00705 (WP_148217074.1, 338 aa)
  5,6-dimethylbenzimidazole + nicotinate beta-D-ribonucleotide = alpha-ribazole 5'-phosphate + nicotinate + H(+)
- CbiZ, Adenosylcobinamide hydrolase (COG1865; EC 3.5.1.90): ASAC_RS00710 (WP_013266062.1, 360 aa)
  adenosylcob(III)inamide + H2O = (R)-1-aminopropan-2-ol + adenosylcob(III)yrate
Not found in this genome: CobF (COG2243), CobJ (COG1010), CobM (COG2875), CobK (COG2099), CobL (COG2241), CobH (COG2082), CobB (COG1797), CobN (COG1429), CobT2 (COG4547), BtuR (COG2109), CobQ (COG1492), CobU (COG2087), CbiK (COG4822), SirB (COG2138), CbiG (COG2073), CbiD (COG1903)
